Organism: Fusarium pseudograminearum CS3096. Proteins placed by automatic annotation (unreviewed entries).

Sub-pathway: malonyl-CoA from acetyl-CoA
Step 1 of 1: biotin carboxylase (EC 6.3.4.14); acetyl-CoA carboxylase (EC 6.4.1.2). Genes: FPSE_01674 (K3VV59)
  N(6)-biotinyl-L-lysyl-[protein] + hydrogencarbonate + ATP = N(6)-carboxybiotinyl-L-lysyl-[protein] + ADP + phosphate + H(+) [RHEA:13501]
  hydrogencarbonate + acetyl-CoA + ATP = malonyl-CoA + ADP + phosphate + H(+) [RHEA:11308]

Pathway: malonyl-CoA biosynthesis (lipid metabolism) in Fusarium pseudograminearum CS3096.
